MAS1
Organism: Equus caballus

Ligands in cell-cell communication lists:
1. AGT (Angiotensinogen (Fragment)): listed by ConnectomeDB2025; inferred from the human pair; PMID 12829792
2. NPFF: listed by ConnectomeDB2025; inferred from the human pair; PMID 25068582